A KEGG organism pathway
Organism: Aquella oligotrophica (Prokaryotes > Bacteria > Betaproteobacteria > Aquella)
The steps and any description are KEGG's general ones. This genome's genes are matched to them by orthology.

[Reactions]
* Succinate semialdehyde => Succinate. Succinate semialdehyde + NAD+ + H2O <=> Succinate + NADH + H+ (R00713, EC 1.2.1.16). Catalysed by succinate-semialdehyde dehydrogenase / glutarate-semialdehyde dehydrogenase: gabD (CUN60_06025).
* Succinate semialdehyde => Succinate. Succinate semialdehyde + NADP+ + H2O <=> Succinate + NADPH + H+ (R00714, EC 1.2.1.16, 1.2.1.79). Catalysed by succinate-semialdehyde dehydrogenase / glutarate-semialdehyde dehydrogenase: gabD.
* L-Glutamate <=> Ammonia + 2-Oxoglutarate. L-Glutamate + NAD+ + H2O <=> 2-Oxoglutarate + Ammonia + NADH + H+ (R00243, EC 1.4.1.2). Catalysed by glutamate dehydrogenase: CUN60_07670.
* L-Glutamate <=> Ammonia + 2-Oxoglutarate. L-Glutamate + NADP+ + H2O <=> 2-Oxoglutarate + Ammonia + NADPH + H+ (R00248, EC 1.4.1.13). Catalysed by glutamate synthase (NADPH) large chain: CUN60_02855; glutamate synthase (NADPH) small chain: CUN60_02850.
* L-Glutamine + 2-Oxoglutarate => L-Glutamate. 2 L-Glutamate + NADP+ <=> L-Glutamine + 2-Oxoglutarate + NADPH + H+ (R00114, EC 1.4.1.13). Catalysed by glutamate synthase (NADPH) large chain: CUN60_02855; glutamate synthase (NADPH) small chain: CUN60_02850.
* L-Glutamate => L-Glutamine. ATP + L-Glutamate + Ammonia <=> ADP + Orthophosphate + L-Glutamine (R00253, EC 6.3.1.2). Catalysed by glutamine synthetase: glnA (CUN60_11445).
* L-Glutamine => Ammonia + L-Glutamate. L-Glutamine + H2O <=> L-Glutamate + Ammonia (R00256, EC 6.3.5.5). Catalysed by carbamoyl-phosphate synthase large subunit: CUN60_02835, CUN60_03615; carbamoyl-phosphate synthase small subunit: CUN60_02830, CUN60_03610.
* L-Glutamine => Carbamoyl phosphate. 2 ATP + L-Glutamine + HCO3- + H2O <=> 2 ADP + Orthophosphate + L-Glutamate + Carbamoyl phosphate (R00575, EC 6.3.5.5). Catalysed by carbamoyl-phosphate synthase large subunit: CUN60_02835, CUN60_03615; carbamoyl-phosphate synthase small subunit: CUN60_02830, CUN60_03610.
* L-Glutamine => D-Glucosamine 6-phosphate. L-Glutamine + D-Fructose 6-phosphate <=> L-Glutamate + D-Glucosamine 6-phosphate (R00768, EC 2.6.1.16). Catalysed by glutamine---fructose-6-phosphate transaminase (isomerizing): glmS (CUN60_11530).
* L-Glutamine => 5-Phosphoribosylamine. 5-Phosphoribosylamine + Diphosphate + L-Glutamate <=> L-Glutamine + 5-Phospho-alpha-D-ribose 1-diphosphate + H2O (R01072, EC 2.4.2.14). Catalysed by amidophosphoribosyltransferase: CUN60_03275, CUN60_09370.
* (S)-1-Pyrroline-5-carboxylate <=> L-Glutamate. (S)-1-Pyrroline-5-carboxylate + NAD+ + 2 H2O <=> L-Glutamate + NADH + H+ (R00707, EC 1.2.1.88). Catalysed by RHH-type transcriptional regulator, proline utilization regulon repressor / proline dehydrogenase / delta 1-pyrroline-5-carboxylate dehydrogenase: putA (CUN60_00865).
* (S)-1-Pyrroline-5-carboxylate <=> L-Glutamate. (S)-1-Pyrroline-5-carboxylate + NADP+ + 2 H2O <=> L-Glutamate + NADPH + H+ (R00708, EC 1.2.1.88). Catalysed by RHH-type transcriptional regulator, proline utilization regulon repressor / proline dehydrogenase / delta 1-pyrroline-5-carboxylate dehydrogenase: putA.
* Pyruvate => L-Alanine. L-Alanine + NAD+ + H2O <=> Pyruvate + Ammonia + NADH + H+ (R00396, EC 1.4.1.1). Catalysed by alanine dehydrogenase: ald (CUN60_09010).
* L-Aspartate <=> Oxaloacetate. L-Aspartate + 2-Oxoglutarate <=> Oxaloacetate + L-Glutamate (R00355, EC 2.6.1.1). Catalysed by aspartate aminotransferase: CUN60_07290.
* L-Aspartate => Oxaloacetate. L-Aspartate + H2O + Oxygen <=> Oxaloacetate + Ammonia + Hydrogen peroxide (R00357, EC 1.4.3.16). Catalysed by L-aspartate oxidase: CUN60_08495.
* L-Asparagine => L-Aspartate. L-Asparagine + H2O <=> L-Aspartate + Ammonia (R00485, EC 3.5.1.1). Catalysed by L-asparaginase: CUN60_04395, CUN60_03560; L-asparaginase / beta-aspartyl-peptidase: CUN60_02330.
* L-Aspartate => Fumarate. L-Aspartate <=> Fumarate + Ammonia (R00490, EC 4.3.1.1). Catalysed by aspartate ammonia-lyase: CUN60_04390.
* L-Aspartate <=> L-Asparagine. ATP + L-Aspartate + L-Glutamine + H2O <=> AMP + Diphosphate + L-Asparagine + L-Glutamate (R00578, EC 6.3.5.4). Catalysed by asparagine synthase (glutamine-hydrolysing): asnB (CUN60_12770), asnB (CUN60_12785), asnB (CUN60_12250), CUN60_04855.
* L-Aspartate => N6-(1,2-Dicarboxyethyl)-AMP. GTP + IMP + L-Aspartate <=> GDP + Orthophosphate + N6-(1,2-Dicarboxyethyl)-AMP (R01135, EC 6.3.4.4). Catalysed by adenylosuccinate synthase: CUN60_08800.
* N6-(1,2-Dicarboxyethyl)-AMP => Fumarate. N6-(1,2-Dicarboxyethyl)-AMP <=> Fumarate + AMP (R01083, EC 4.3.2.2). Catalysed by adenylosuccinate lyase: CUN60_06435.
* L-Aspartate => N-Carbamoyl-L-aspartate. Carbamoyl phosphate + L-Aspartate <=> Orthophosphate + N-Carbamoyl-L-aspartate (R01397, EC 2.1.3.2). Catalysed by aspartate carbamoyltransferase catalytic subunit: CUN60_03620; aspartate carbamoyltransferase regulatory subunit: CUN60_03625.
* L-Aspartate => N-(L-Arginino)succinate. ATP + L-Citrulline + L-Aspartate <=> AMP + Diphosphate + N-(L-Arginino)succinate (R01954, EC 6.3.4.5). Catalysed by argininosuccinate synthase: CUN60_02825.
* N-(L-Arginino)succinate => Fumarate. N-(L-Arginino)succinate <=> Fumarate + L-Arginine (R01086, EC 4.3.2.1). Catalysed by argininosuccinate lyase: argH (CUN60_02820).

Name of this pathway: Alanine, aspartate and glutamate metabolism - Aquella oligotrophica
KEGG pathway nba00250
Class: Metabolism > Amino acid metabolism
